# IL17A
Organism: Macaca mulatta

Receptors in cell-cell communication lists:
IL17RA: listed by ConnectomeDB2025; inferred from the human pair; PMID 18684971, 9367539
IL17RC: listed by ConnectomeDB2025; inferred from the human pair; PMID 18684971
IL17RD: listed by ConnectomeDB2025; inferred from the human pair; PMID 31175175